Pathway: Histidine metabolism - Rhizobium croatiense
KEGG pathway rct00340
Organism: Rhizobium croatiense (Prokaryotes > Bacteria > Alphaproteobacteria > Rhizobium)
Genes are placed on KEGG's reference pathway by orthology. The organism may not use every step.
Class: Metabolism > Amino acid metabolism

Histidine biosynthesis, PRPP => histidine (module M00026, complete in this genome)
Step 1: 5-Phospho-alpha-D-ribose 1-diphosphate <=> 1-(5-Phospho-D-ribosyl)-ATP. 1-(5-Phospho-D-ribosyl)-ATP + Diphosphate <=> ATP + 5-Phospho-alpha-D-ribose 1-diphosphate (R01071, EC 2.4.2.17). Catalysed by ATP phosphoribosyltransferase: hisG (PYR68_02370); ATP phosphoribosyltransferase regulatory subunit: PYR68_02365.
Step 2: 1-(5-Phospho-D-ribosyl)-ATP => Phosphoribosyl-AMP. 1-(5-Phospho-D-ribosyl)-ATP + H2O <=> Phosphoribosyl-AMP + Diphosphate (R04035, EC 3.6.1.31). Catalysed by phosphoribosyl-ATP pyrophosphohydrolase: PYR68_19880.
Step 3: Phosphoribosyl-AMP => 5-(5-Phospho-D-ribosylaminoformimino)-1-(5-phosphoribosyl)-imidazole-4-carboxamide. Phosphoribosyl-AMP + H2O <=> 5-(5-Phospho-D-ribosylaminoformimino)-1-(5-phosphoribosyl)-imidazole-4-carboxamide (R04037, EC 3.5.4.19). Catalysed by phosphoribosyl-AMP cyclohydrolase: hisI (PYR68_09400).
Step 4: 5-(5-Phospho-D-ribosylaminoformimino)-1-(5-phosphoribosyl)-imidazole-4-carboxamide <=> N-(5'-Phospho-D-1'-ribulosylformimino)-5-amino-1-(5''-phospho-D-ribosyl)-4-imidazolecarboxamide (R04640, EC 5.3.1.16). Catalysed by phosphoribosylformimino-5-aminoimidazole carboxamide ribotide isomerase: hisA (PYR68_19890).
Step 5: N-(5'-Phospho-D-1'-ribulosylformimino)-5-amino-1-(5''-phospho-D-ribosyl)-4-imidazolecarboxamide => D-erythro-1-(Imidazol-4-yl)glycerol 3-phosphate. N-(5'-Phospho-D-1'-ribulosylformimino)-5-amino-1-(5''-phospho-D-ribosyl)-4-imidazolecarboxamide + L-Glutamine <=> D-erythro-1-(Imidazol-4-yl)glycerol 3-phosphate + 1-(5'-Phosphoribosyl)-5-amino-4-imidazolecarboxamide + L-Glutamate (R04558, EC 4.3.2.10). Catalysed by imidazole glycerol-phosphate synthase subunit HisF: hisF (PYR68_19885); imidazole glycerol-phosphate synthase subunit HisH: hisH (PYR68_19905).
Step 6: D-erythro-1-(Imidazol-4-yl)glycerol 3-phosphate => 3-(Imidazol-4-yl)-2-oxopropyl phosphate. D-erythro-1-(Imidazol-4-yl)glycerol 3-phosphate <=> 3-(Imidazol-4-yl)-2-oxopropyl phosphate + H2O (R03457, EC 4.2.1.19). Catalysed by imidazoleglycerol-phosphate dehydratase: hisB (PYR68_19915).
Step 7: 3-(Imidazol-4-yl)-2-oxopropyl phosphate <=> L-Histidinol phosphate. L-Histidinol phosphate + 2-Oxoglutarate <=> 3-(Imidazol-4-yl)-2-oxopropyl phosphate + L-Glutamate (R03243, EC 2.6.1.9). Catalysed by histidinol-phosphate aminotransferase: PYR68_05090, hisC (PYR68_17935), hisC (PYR68_19060).
Step 8: L-Histidinol phosphate => L-Histidinol. L-Histidinol phosphate + H2O <=> L-Histidinol + Orthophosphate (R03013, EC 3.1.3.15). Catalysed by histidinol-phosphatase: hisN (PYR68_16355).
Step 9: L-Histidinol => L-Histidinal. L-Histidinol + NAD+ <=> L-Histidinal + NADH + H+ (R03012, EC 1.1.1.23). Catalysed by histidinol dehydrogenase: hisD (PYR68_01295).
Step 10: L-Histidinal => L-Histidine. L-Histidinal + H2O + NAD+ <=> L-Histidine + NADH + H+ (R01163, EC 1.1.1.23). Catalysed by histidinol dehydrogenase: hisD.

Further reactions
  L-Histidine => Urocanate. L-Histidine <=> Urocanate + Ammonia (R01168, EC 4.3.1.3). Catalysed by histidine ammonia-lyase: PYR68_20040, PYR68_21495.
  Urocanate => 4-Imidazolone-5-propanoate. 4-Imidazolone-5-propanoate <=> Urocanate + H2O (R02914, EC 4.2.1.49). Catalysed by urocanate hydratase: PYR68_21470.

Modules complete in this genome
  Histidine biosynthesis, PRPP => histidine (M00026)
